A KEGG organism pathway
Organism: Thermococcus paralvinellae (Prokaryotes > Archaea > Methanobacteriota > Thermococcus)
Derived from the reference map by orthology, which does not show that the pathway is active here.

Genes
  TES1_0233: 30S Ribosomal protein S2 [K02967]
  TES1_0197: 30S ribosomal protein S3P [K02982]
  TES1_0224: 30S ribosomal protein S4 [K02986]
  TES1_0212: 30S ribosomal protein S2e [K02988]
  TES1_0333: 30S Ribosomal protein S5e [K02992]
  TES1_0207: 30S ribosomal protein S15Ae [K02994]
  TES1_0229: 30S Ribosomal protein S9 [K02996]
  TES1_0926: 30S ribosomal protein S20e [K02946]
  TES1_0225: 30S Ribosomal protein S11 [K02948]
  TES1_0332: 30S Ribosomal protein S23e [K02950]
  TES1_0223: 30S ribosomal protein S13p [K02952]
  TES1_0206: 30S ribosomal protein S14P [K02954]
  TES1_0901: 30S ribosomal protein S13e [K02956]
  TES1_0201: 30S ribosomal protein S11e [K02961]
  TES1_0195: 30S ribosomal protein S15e [K02965]
  TES1_0904: 30S ribosomal protein S3Ae [K02984]
  TES1_0204: 30S ribosomal protein S4e [K02987]
  TES1_1958: 30S ribosomal protein S6e [K02991]
  TES1_0789: 30S ribosomal protein S8e [K02995]
  TES1_0688: 30S ribosomal protein S17e [K02962]
  TES1_1154: 30S ribosomal protein S19e [K02966]
  TES1_1965: 30S ribosomal protein S24e [K02974]
  TES1_0443: 30S ribosomal protein S27e [K02978]
  TES1_1966: 30S ribosomal protein S27Ae [K02977]
  TES1_1170: 30S ribosomal protein S28e [K02979]
  TES1_0284: 50S Ribosomal protein L10Ae [K02863]
  TES1_0194: 50S ribosomal protein L8e [K02886]
  TES1_0191: 50S ribosomal protein L3e [K02906]
  TES1_0205: 50S ribosomal protein L11e [K02931]
  TES1_0208: 50S ribosomal protein L6 [K02933]
  TES1_0285: 50S ribosomal protein P0 (L10p) [K02864]
  TES1_0283: 50S Ribosomal protein L12e [K02867]
  TES1_0286: 50S Ribosomal protein L12P [K02869]
  TES1_0228: 50S Ribosomal protein L13A [K02871]
  TES1_0202: 50S ribosomal protein L14 [K02874]
  TES1_0214: 50S ribosomal protein L15 [K02876]
  TES1_0211: 50S ribosomal protein L5e [K02881]
  TES1_0196: 50S ribosomal protein L17e [K02890]
  TES1_0193: 50S ribosomal protein L23Ae [K02892]
  TES1_0203: 50S ribosomal protein L26e [K02895]
  TES1_0198: 50S ribosomal protein L35e [K02904]
  TES1_0213: 50S ribosomal protein L7e [K02907]
  TES1_0192: 50S ribosomal protein L1e [K02930]
  TES1_1169: 50S ribosomal protein L7Ae [K02936]
  TES1_0156: 50S ribosomal protein L10e [K02866]
  TES1_0220: 50S ribosomal protein L14e [K02875]
  TES1_0243: 50S Ribosomal protein L15e [K02877]
  TES1_0227: 50S ribosomal protein L18e [K02883]
  TES1_0210: 50S ribosomal protein L19e [K02885]
  TES1_0458: 50S ribosomal protein L21e [K02889]
  TES1_1171: 50S ribosomal protein L24e [K02896]
  TES1_0330: 50S ribosomal protein L30e [K02908]
  TES1_1150: 50S ribosomal protein L31e [K02910]
  TES1_0209: 50S ribosomal protein L32e [K02912]
  TES1_0218: 50S ribosomal protein L34e [K02915]
  TES1_0379: 50S ribosomal protein L35Ae [K02917]
  TES1_0374: 50S ribosomal protein L37e [K02922]
  TES1_0259: 50S ribosomal protein L37a [K02921]
  TES1_1151: 50S ribosomal protein L39e [K02924]
  TES1_0352: 50S ribosomal protein L40e [K02927]
  TES1_0442: 50S ribosomal protein L44E [K02929]
  TES1_1148: 50S ribosomal protein L18Ae [K02944]
  TES1_r0002: 16S ribosomal RNA [K01977]
  TES1_r0001: 23S ribosomal RNA [K01980]
  TES1_r0003: 5S ribosomal RNA [K01985]
  TES1_r0004: 5S ribosomal RNA [K01985]

Name of this pathway: Ribosome - Thermococcus paralvinellae
KEGG pathway ths03010
Class: Genetic Information Processing > Translation
